Organism: Trochodendron aralioides
Source: MapMan bin assignment (PLAZA 5.0)

Genes assigned to this bin (1):
- TAR629G1144

MapMan bin: Coenzyme metabolism > tetrahydrofolate metabolism > bifunctional dihydropterin diphosphokinase and dihydropteroate synthase
Identifier: 7.5.3
Parent bin: Coenzyme metabolism > tetrahydrofolate metabolism
